TCA cycle in Undibacterium parvum DSM 23061

Genome GCF_003955735.1 (Betaproteobacteria); 13 of 16 orthologous groups present.

- GltA, Citrate synthase (COG0372; EC 2.3.3.16): EJN92_RS03225 (WP_126126508.1, 382 aa), EJN92_RS06380 (WP_126127037.1, 404 aa), EJN92_RS18535 (WP_126129178.1, 434 aa)
- AcnA, Aconitase A (COG1048; EC 4.2.1.3): EJN92_RS03220 (WP_126126507.1, 864 aa)
- AcnB, Aconitase B (COG1049; EC 4.2.1.3): EJN92_RS07580 (WP_126127255.1, 860 aa)
- Icd, Isocitrate dehydrogenase (COG0538; EC 1.1.1.42): EJN92_RS17815 (WP_126129047.1, 417 aa)
- LeuB, Isocitrate dehydrogenase (COG0473; EC 1.1.1.42): EJN92_RS01170 (WP_126126158.1, 356 aa)
- SucA, 2-oxoglutarate dehydrogenase complex, dehydrogenase (E1) component (COG0567; EC 1.2.4.2): EJN92_RS18540 (WP_126129179.1, 951 aa)
- SucD, Succinyl-CoA synthetase, alpha subunit (COG0074; EC 6.2.1.5): EJN92_RS02585 (WP_126126397.1, 293 aa)
- SucC, Succinyl-CoA synthetase, beta subunit (COG0045; EC 6.2.1.5): EJN92_RS02590 (WP_126126398.1, 388 aa)
- SdhA, Succinate dehydrogenase, flavoprotein subunit (COG1053; EC 1.3.5.1): EJN92_RS18520 (WP_126129176.1, 591 aa)
- SdhB/FrdB, Succinate dehydrogenase, Fe-S protein subunit (COG0479; EC 1.3.5.1): EJN92_RS18525 (WP_126129177.1, 236 aa)
- TtdA, Fumarate hydratase class I, N-terminal domain (COG1951; EC 4.2.1.2): EJN92_RS01735 (WP_126126257.1, 505 aa)
- FumA, Fumarate hydratase class I, C-terminal domain (COG1838; EC 4.2.1.2): EJN92_RS01735 (WP_126126257.1, 505 aa)
- Mdh, Malate dehydrogenase (COG0039; EC 1.1.1.37): EJN92_RS18500 (WP_126129172.1, 329 aa)
Not found in this genome: IcdM (COG2838), FumC (COG0114), AllD (COG2055)
